Organism: Amnibacterium flavum. Proteins placed by automatic annotation (unreviewed entries).

Sub-pathway: L-seryl-tRNA(Sec) from L-serine and tRNA(Sec)
Step 1 of 1: serine--tRNA ligase (EC 6.1.1.11). Genes: serS (DDQ50_03390, A0A2V1HSG0)
  tRNA(Sec) + L-serine + ATP = L-seryl-tRNA(Sec) + AMP + diphosphate + H(+) [RHEA:42580]
  tRNA(Ser) + L-serine + ATP = L-seryl-tRNA(Ser) + AMP + diphosphate + H(+) [RHEA:12292]

Pathway: selenocysteinyl-tRNA(Sec) biosynthesis (aminoacyl-trna biosynthesis) in Amnibacterium flavum.
